EMBL GEMs Actinomyces vulturis VUL7: Transport, Inner Membrane
Organism: Actinomyces vulturis VUL7
80 reactions and 40 genes.
The model file names no subsystems; reactions are grouped by the subsystem or pathway that their identifiers have in BiGG, VMH, KEGG or MetaCyc, so a group may be only a fragment of its pathway.

reaction | equation | compartment | EC | gene rule | PMID
12DGR120tipp: 1,2 diacylglycerol transport via flipping (periplasm to cytoplasm, n-C12:0) | 1,2-Diacyl-sn-glycerol (didodecanoyl, n-C12:0) [periplasm] => 1,2-Diacyl-sn-glycerol (didodecanoyl, n-C12:0) [cytosol] | several | - | - | -
12DGR140tipp: 1,2 diacylglycerol transport via flipping (periplasm to cytoplasm, n-C14:0) | 1,2-Diacyl-sn-glycerol (ditetradecanoyl, n-C14:0) [periplasm] => 1,2-Diacyl-sn-glycerol (ditetradecanoyl, n-C14:0) [cytosol] | several | - | - | -
12DGR161tipp: 1,2 diacylglycerol transport via flipping (periplasm to cytoplasm, n-C16:1) | 1,2-Diacyl-sn-glycerol (dihexadec-9-enoyl, n-C16:1) [periplasm] => 1,2-Diacyl-sn-glycerol (dihexadec-9-enoyl, n-C16:1) [cytosol] | several | - | - | -
12DGR180tipp: 1,2 diacylglycerol transport via flipping (periplasm to cytoplasm, n-C18:0) | 1,2-Diacyl-sn-glycerol (dioctadecanoyl, n-C18:0) [periplasm] => 1,2-Diacyl-sn-glycerol (dioctadecanoyl, n-C18:0) [cytosol] | several | - | - | -
12DGR181tipp: 1,2 diacylglycerol transport via flipping (periplasm to cytoplasm, n-C18:1) | 1,2-Diacyl-sn-glycerol (dioctadec-11-enoyl, n-C18:1) [periplasm] => 1,2-Diacyl-sn-glycerol (dioctadec-11-enoyl, n-C18:1) [cytosol] | several | - | - | -
2AGPA160tipp: 2-Acyl-sn-glycero-3-phosphatidate (n-C16:0) transporter via facilitated diffusion (periplasm) | 2-hexadecanoyl-sn-glycerol 3-phosphate [periplasm] => 2-hexadecanoyl-sn-glycerol 3-phosphate [cytosol] | several | - | - | -
2AGPE120tipp: 2-Acyl-sn-glycero-3-phosphoethanolamine (n-C12:0) transporter via facilitated diffusion (periplasm) | 2-Acyl-sn-glycero-3-phosphoethanolamine (n-C12:0) [periplasm] => 2-Acyl-sn-glycero-3-phosphoethanolamine (n-C12:0) [cytosol] | several | - | - | -
2AGPE140tipp: 2-Acyl-sn-glycero-3-phosphoethanolamine (n-C14:0) transporter via facilitated diffusion (periplasm) | 2-Acyl-sn-glycero-3-phosphoethanolamine (n-C14:0) [periplasm] => 2-Acyl-sn-glycero-3-phosphoethanolamine (n-C14:0) [cytosol] | several | - | - | -
2AGPE141tipp: 2-Acyl-sn-glycero-3-phosphoethanolamine (n-C14:1) transporter via facilitated diffusion (periplasm) | 2-Acyl-sn-glycero-3-phosphoethanolamine (n-C14:1) [periplasm] => 2-Acyl-sn-glycero-3-phosphoethanolamine (n-C14:1) [cytosol] | several | - | - | -
2AGPE160tipp: 2-Acyl-sn-glycero-3-phosphoethanolamine (n-C16:0) transporter via facilitated diffusion (periplasm) | 2-Acyl-sn-glycero-3-phosphoethanolamine (n-C16:0) [periplasm] => 2-Acyl-sn-glycero-3-phosphoethanolamine (n-C16:0) [cytosol] | several | - | - | -
2AGPE161tipp: 2-Acyl-sn-glycero-3-phosphoethanolamine (n-C16:1) transporter via facilitated diffusion (periplasm) | 2-Acyl-sn-glycero-3-phosphoethanolamine (n-C16:1) [periplasm] => 2-Acyl-sn-glycero-3-phosphoethanolamine (n-C16:1) [cytosol] | several | - | - | -
2AGPE180tipp: 2-Acyl-sn-glycero-3-phosphoethanolamine (n-C18:0) transporter via facilitated diffusion (periplasm) | 2-Acyl-sn-glycero-3-phosphoethanolamine (n-C18:0) [periplasm] => 2-Acyl-sn-glycero-3-phosphoethanolamine (n-C18:0) [cytosol] | several | - | - | -
2AGPE181tipp: 2-Acyl-sn-glycero-3-phosphoethanolamine (n-C18:1) transporter via facilitated diffusion (periplasm) | 2-Acyl-sn-glycero-3-phosphoethanolamine (n-C18:1) [periplasm] => 2-Acyl-sn-glycero-3-phosphoethanolamine (n-C18:1) [cytosol] | several | - | - | -
2AGPG141tipp: 2-Acyl-sn-glycero-3-phosphoglycerol (n-C14:1) transporter via facilitated diffusion (periplasm) | 2-Acyl-sn-glycero-3-phosphoglycerol (n-C14:1) [periplasm] => 2-Acyl-sn-glycero-3-phosphoglycerol (n-C14:1) [cytosol] | several | - | - | -
4HOXPACt2pp: 4 hydroxyphenylacetate transport in via proton symport periplasm | H+ [periplasm] + 4-Hydroxyphenylacetate [periplasm] => H+ [cytosol] + 4-Hydroxyphenylacetate [cytosol] | several | - | WP_067781474.1 | -
ACGAptspp: N-Acetyl-D-glucosamine transport via PEP:Pyr PTS  (periplasm) | Phosphoenolpyruvate [cytosol] + N-Acetyl-D-glucosamine [periplasm] => N-Acetyl-D-glucosamine 6-phosphate [cytosol] + Pyruvate [cytosol] | several | - | (WP_067778823.1 and WP_067781492.1 and WP_083090386.1) or (WP_067778823.1 and WP_067781484.1 and WP_067781492.1 and WP_083090386.1) | -
ADEt2rpp: Adenine transport via proton symport (reversible) (periplasm) | Adenine [periplasm] + H+ [periplasm] <=> Adenine [cytosol] + H+ [cytosol] | several | - | WP_089024706.1 | -
ALAt4pp: L-alanine transport in via sodium symport (periplasm) | L-Alanine [periplasm] + Sodium [periplasm] => L-Alanine [cytosol] + Sodium [cytosol] | several | - | WP_067782522.1 | -
ARGAGMt7pp: Arginine/agmatine antiport (periplasm) | Agmatine [cytosol] + L-Arginine [periplasm] <=> L-Arginine [cytosol] + Agmatine [periplasm] | several | - | - | -
ARGORNt7pp: Arginine/ornithine antiporter (periplasm) | Ornithine [cytosol] + L-Arginine [periplasm] <=> L-Arginine [cytosol] + Ornithine [periplasm] | several | - | WP_067781194.1 | -
CA2abcpp: Calcium transport via ABC system (periplasm) | ATP [cytosol] + H2O [cytosol] + Calcium [periplasm] => ADP [cytosol] + Calcium [cytosol] + H+ [cytosol] + Phosphate [cytosol] | several | 3.6.3.8 | WP_067779433.1 | -
CHLt2pp: Choline transport via proton symport (periplasm) | Choline [periplasm] + H+ [periplasm] => Choline [cytosol] + H+ [cytosol] | several | - | WP_083090225.1 | -
CRNt2rpp: L-carnitine outward transport (H+ antiport) | L-Carnitine [periplasm] + H+ [periplasm] <=> L-Carnitine [cytosol] + H+ [cytosol] | several | - | WP_067778664.1 | -
CTBTabcpp: Crotonobetaine transport via ABC system (periplasm) | ATP [cytosol] + H2O [cytosol] + Crotonobetaine [periplasm] => ADP [cytosol] + Crotonobetaine [cytosol] + H+ [cytosol] + Phosphate [cytosol] | several | - | - | -
CTBTt2rpp: Cronobetaine outward transport (H+ antiport) | Crotonobetaine [periplasm] + H+ [periplasm] <=> Crotonobetaine [cytosol] + H+ [cytosol] | several | - | WP_067778664.1 | -
DARBt3ipp: D-arabinose transport via proton antiport (periplasm) | H+ [periplasm] + D Arabinose [cytosol] => H+ [cytosol] + D Arabinose [periplasm] | several | - | WP_067782780.1 | -
D_LACt2pp: D-lactate transport via proton symport (periplasm) | H+ [periplasm] + D-Lactate [periplasm] <=> H+ [cytosol] + D-Lactate [cytosol] | several | - | WP_067782129.1 | -
FE3Gabcpp: Iron (III) transport via ABC system (GTP) (periplasm) | GTP [cytosol] + H2O [cytosol] + Fe3+ [periplasm] => Fe3+ [cytosol] + GDP [cytosol] + H+ [cytosol] + Phosphate [cytosol] | several | - | WP_067783377.1 | -
FEENTER2tpp: Enterochelin transport2 via ABC system periplasm | ATP [cytosol] + Enterochelin [cytosol] + H2O [cytosol] => ADP [cytosol] + H+ [cytosol] + Phosphate [cytosol] + Enterochelin [periplasm] | several | - | WP_067781906.1 | -
G3PIabcpp: Sn-glycerol-3-phosphoethanolamine transport via ABC system (periplasm) | ATP [cytosol] + H2O [cytosol] + Sn-Glycero-3-phospho-1-inositol [periplasm] => ADP [cytosol] + Sn-Glycero-3-phospho-1-inositol [cytosol] + H+ [cytosol] + Phosphate [cytosol] | several | - | - | -
GLCptspp: D-glucose transport via PEP:Pyr PTS (periplasm) | Phosphoenolpyruvate [cytosol] + D-Glucose [periplasm] => D-Glucose 6-phosphate [cytosol] + Pyruvate [cytosol] | several | - | WP_067778823.1 and WP_067781484.1 and WP_067781492.1 and WP_083090386.1 | -
GLYBt2pp: Glycine betaine transport via proton symport (periplasm) | Glycine betaine [periplasm] + H+ [periplasm] => Glycine betaine [cytosol] + H+ [cytosol] | several | - | WP_067778664.1 | -
GLYCLTt2rpp: Glycolate transport via proton symport, reversible (periplasm) | Glycolate [periplasm] + H+ [periplasm] <=> Glycolate [cytosol] + H+ [cytosol] | several | - | WP_067782129.1 | -
GLYCtpp: Glycerol transport via channel (periplasm) | Glycerol [cytosol] <=> Glycerol [periplasm] | several | - | none (spontaneous) | -
GLYt4pp: Glycine transport in via sodium symport (periplasm) | Glycine [periplasm] + Sodium [periplasm] => Glycine [cytosol] + Sodium [cytosol] | several | - | WP_067782522.1 | -
GTHRDabcpp: Reduced glutathione via ABC system (periplasm) | ATP [cytosol] + H2O [cytosol] + Reduced glutathione [periplasm] => ADP [cytosol] + Reduced glutathione [cytosol] + H+ [cytosol] + Phosphate [cytosol] | several | - | (WP_067779379.1 and WP_067779382.1 and WP_067779390.1 and WP_067782691.1) or (WP_067779382.1 and WP_067779390.1 and WP_067781858.1 and WP_067782691.1) or (WP_067779382.1 and WP_067779390.1 and WP_067782691.1 and WP_067783322.1) | -
H2Otpp: H2O transport via diffusion (periplasm) | H2O [periplasm] <=> H2O [cytosol] | several | - | none (spontaneous) | -
HEXt2rpp: Hexanoate transport via proton symport, reversible (periplasm) | H+ [periplasm] + Hexanoate (n-C6:0) [periplasm] <=> H+ [cytosol] + Hexanoate (n-C6:0) [cytosol] | several | - | - | -
L_LACt2rpp: L-lactate reversible transport via proton symport (periplasm) | H+ [periplasm] + L-Lactate [periplasm] <=> H+ [cytosol] + L-Lactate [cytosol] | several | - | WP_067782129.1 | -
LYSt2pp: L-lysine transport in via proton symport (periplasm) | H+ [periplasm] + L-Lysine [periplasm] => H+ [cytosol] + L-Lysine [cytosol] | several | - | WP_083090185.1 | -
METabcpp: L-methionine transport via ABC system (periplasm) | ATP [cytosol] + H2O [cytosol] + L-Methionine [periplasm] => ADP [cytosol] + H+ [cytosol] + L-Methionine [cytosol] + Phosphate [cytosol] | several | - | (WP_083090263.1 and WP_089024705.1) or (WP_067779920.1 and WP_083090263.1 and WP_089024705.1) | -
MNt2pp: Manganese (Mn+2) transport in via proton symport (periplasm) | H+ [periplasm] + Mn2+ [periplasm] => H+ [cytosol] + Mn2+ [cytosol] | several | - | WP_083090334.1 or (WP_067781599.1 and WP_067781602.1 and WP_067782286.1) | -
MSO3abcpp: Methanesulfonate transport via ABC system (periplasm) | ATP [cytosol] + H2O [cytosol] + Methanesulfonate [periplasm] => ADP [cytosol] + H+ [cytosol] + Methanesulfonate [cytosol] + Phosphate [cytosol] | several | - | WP_067780981.1 and WP_067780983.1 and WP_067781497.1 | -
PA160abcpp: Phosphatidate transport via ABC system (n-C16:0, periplasm) | ATP [cytosol] + H2O [cytosol] + 1,2-dihexadecanoyl-sn-glycerol 3-phosphate [cytosol] => ADP [cytosol] + H+ [cytosol] + Phosphate [cytosol] + 1,2-dihexadecanoyl-sn-glycerol 3-phosphate [periplasm] | several | - | WP_067780628.1 or WP_067780631.1 | -
PA161abcpp: Phosphatidate transport via ABC system (n-C16:1, periplasm) | ATP [cytosol] + H2O [cytosol] + 1,2-dihexadec-9-enoyl-sn-glycerol 3-phosphate [cytosol] => ADP [cytosol] + H+ [cytosol] + Phosphate [cytosol] + 1,2-dihexadec-9-enoyl-sn-glycerol 3-phosphate [periplasm] | several | - | WP_067780628.1 or WP_067780631.1 | -
PA180abcpp: Phosphatidate transport via ABC system (n-C18:0, periplasm) | ATP [cytosol] + H2O [cytosol] + 1,2-dioctadecanoyl-sn-glycerol 3-phosphate [cytosol] => ADP [cytosol] + H+ [cytosol] + Phosphate [cytosol] + 1,2-dioctadecanoyl-sn-glycerol 3-phosphate [periplasm] | several | - | WP_067780628.1 or WP_067780631.1 | -
PA181abcpp: Phosphatidate transport via ABC system (n-C18:1, periplasm) | ATP [cytosol] + H2O [cytosol] + 1,2-dioctadec-11-enoyl-sn-glycerol 3-phosphate [cytosol] => ADP [cytosol] + H+ [cytosol] + Phosphate [cytosol] + 1,2-dioctadec-11-enoyl-sn-glycerol 3-phosphate [periplasm] | several | - | WP_067780628.1 or WP_067780631.1 | -
PE120abcpp: Phosphatidylethanolamine transport via ABC system (n-C12:0, periplasm) | ATP [cytosol] + H2O [cytosol] + Phosphatidylethanolamine (didodecanoyl, n-C12:0) [cytosol] => ADP [cytosol] + H+ [cytosol] + Phosphate [cytosol] + Phosphatidylethanolamine (didodecanoyl, n-C12:0) [periplasm] | several | - | WP_067779421.1 or WP_067780628.1 or WP_067780631.1 | -
PE140abcpp: Phosphatidylethanolamine transport via ABC system (n-C14:0, periplasm) | ATP [cytosol] + H2O [cytosol] + Phosphatidylethanolamine (ditetradecanoyl, n-C14:0) [cytosol] => ADP [cytosol] + H+ [cytosol] + Phosphate [cytosol] + Phosphatidylethanolamine (ditetradecanoyl, n-C14:0) [periplasm] | several | - | WP_067780628.1 or WP_067780631.1 | -
PE141abcpp: Phosphatidylethanolamine transport via ABC system (n-C14:1, periplasm) | ATP [cytosol] + H2O [cytosol] + Phosphatidylethanolamine (ditetradec-7-enoyl, n-C14:1) [cytosol] => ADP [cytosol] + H+ [cytosol] + Phosphate [cytosol] + Phosphatidylethanolamine (ditetradec-7-enoyl, n-C14:1) [periplasm] | several | - | WP_067780628.1 or WP_067780631.1 | -
PE160abcpp: Phosphatidylethanolamine transport via ABC system (n-C16:0, periplasm) | ATP [cytosol] + H2O [cytosol] + Phosphatidylethanolamine (dihexadecanoyl, n-C16:0) [cytosol] => ADP [cytosol] + H+ [cytosol] + Phosphate [cytosol] + Phosphatidylethanolamine (dihexadecanoyl, n-C16:0) [periplasm] | several | - | WP_067779421.1 or WP_067780628.1 or WP_067780631.1 | -
PE161abcpp: Phosphatidylethanolamine transport via ABC system (n-C16:1, periplasm) | ATP [cytosol] + H2O [cytosol] + Phosphatidylethanolamine (dihexadec-9enoyl, n-C16:1) [cytosol] => ADP [cytosol] + H+ [cytosol] + Phosphate [cytosol] + Phosphatidylethanolamine (dihexadec-9enoyl, n-C16:1) [periplasm] | several | - | WP_067779421.1 or WP_067780628.1 or WP_067780631.1 | -
PE180abcpp: Phosphatidylethanolamine transport via ABC system (n-C18:0, periplasm) | ATP [cytosol] + H2O [cytosol] + Phosphatidylethanolamine (dioctadecanoyl, n-C18:0) [cytosol] => ADP [cytosol] + H+ [cytosol] + Phosphate [cytosol] + Phosphatidylethanolamine (dioctadecanoyl, n-C18:0) [periplasm] | several | - | WP_067779421.1 or WP_067780628.1 or WP_067780631.1 | -
PE181abcpp: Phosphatidylethanolamine transport via ABC system (n-C18:1, periplasm) | ATP [cytosol] + H2O [cytosol] + Phosphatidylethanolamine (dioctadec-11-enoyl, n-C18:1) [cytosol] => ADP [cytosol] + H+ [cytosol] + Phosphate [cytosol] + Phosphatidylethanolamine (dioctadec-11-enoyl, n-C18:1) [periplasm] | several | - | WP_067779421.1 or WP_067780628.1 or WP_067780631.1 | -
PG120abcpp: Phosphatidylglycerol transport via ABC system (n-C12:0, periplasm) | ATP [cytosol] + H2O [cytosol] + Phosphatidylglycerol (didodecanoyl, n-C12:0) [cytosol] => ADP [cytosol] + H+ [cytosol] + Phosphate [cytosol] + Phosphatidylglycerol (didodecanoyl, n-C12:0) [periplasm] | several | - | WP_067780628.1 or WP_067780631.1 | -
PG140abcpp: Phosphatidylglycerol transport via ABC system (n-C14:0, periplasm) | ATP [cytosol] + H2O [cytosol] + Phosphatidylglycerol (ditetradecanoyl, n-C14:0) [cytosol] => ADP [cytosol] + H+ [cytosol] + Phosphate [cytosol] + Phosphatidylglycerol (ditetradecanoyl, n-C14:0) [periplasm] | several | - | WP_067780628.1 or WP_067780631.1 | -
PG141abcpp: Phosphatidylglycerol transport via ABC system (n-C14:1, periplasm) | ATP [cytosol] + H2O [cytosol] + Phosphatidylglycerol (ditetradec-7-enoyl, n-C14:1) [cytosol] => ADP [cytosol] + H+ [cytosol] + Phosphate [cytosol] + Phosphatidylglycerol (ditetradec-7-enoyl, n-C14:1) [periplasm] | several | - | WP_067780628.1 or WP_067780631.1 | -
PG160abcpp: Phosphatidylglycerol transport via ABC system (n-C16:0, periplasm) | ATP [cytosol] + H2O [cytosol] + Phosphatidylglycerol (dihexadecanoyl, n-C16:0) [cytosol] => ADP [cytosol] + H+ [cytosol] + Phosphate [cytosol] + Phosphatidylglycerol (dihexadecanoyl, n-C16:0) [periplasm] | several | - | WP_067780628.1 or WP_067780631.1 | -
PG161abcpp: Phosphatidylglycerol transport via ABC system (n-C16:1, periplasm) | ATP [cytosol] + H2O [cytosol] + Phosphatidylglycerol (dihexadec-9-enoyl, n-C16:1) [cytosol] => ADP [cytosol] + H+ [cytosol] + Phosphate [cytosol] + Phosphatidylglycerol (dihexadec-9-enoyl, n-C16:1) [periplasm] | several | - | WP_067780628.1 or WP_067780631.1 | -
PG180abcpp: Phosphatidylglycerol transport via ABC system (n-C18:0, periplasm) | ATP [cytosol] + H2O [cytosol] + Phosphatidylglycerol (dioctadecanoyl, n-C18:0) [cytosol] => ADP [cytosol] + H+ [cytosol] + Phosphate [cytosol] + Phosphatidylglycerol (dioctadecanoyl, n-C18:0) [periplasm] | several | - | WP_067780628.1 or WP_067780631.1 | -
PG181abcpp: Phosphatidylglycerol transport via ABC system (n-C18:1, periplasm) | ATP [cytosol] + H2O [cytosol] + Phosphatidylglycerol (dioctadec-11-enoyl, n-C18:1) [cytosol] => ADP [cytosol] + H+ [cytosol] + Phosphate [cytosol] + Phosphatidylglycerol (dioctadec-11-enoyl, n-C18:1) [periplasm] | several | - | WP_067780628.1 or WP_067780631.1 | -
PGP160abcpp: Phosphatidylglycerophosphate transport via ABC system (n-C16:0, periplasm) | ATP [cytosol] + H2O [cytosol] + Phosphatidylglycerophosphate (dihexadecanoyl, n-C16:0) [cytosol] => ADP [cytosol] + H+ [cytosol] + Phosphate [cytosol] + Phosphatidylglycerophosphate (dihexadecanoyl, n-C16:0) [periplasm] | several | - | WP_067779421.1 or WP_067780628.1 or WP_067780631.1 | -
PGP161abcpp: Phosphatidylglycerophosphate transport via ABC system (n-C16:1, periplasm) | ATP [cytosol] + H2O [cytosol] + Phosphatidylglycerophosphate (dihexadec-9-enoyl, n-C16:1) [cytosol] => ADP [cytosol] + H+ [cytosol] + Phosphate [cytosol] + Phosphatidylglycerophosphate (dihexadec-9-enoyl, n-C16:1) [periplasm] | several | - | WP_067779421.1 or WP_067780628.1 or WP_067780631.1 | -
PGP180abcpp: Phosphatidylglycerophosphate transport via ABC system (n-C18:0, periplasm) | ATP [cytosol] + H2O [cytosol] + Phosphatidylglycerophosphate (dioctadecanoyl, n-C18:0) [cytosol] => ADP [cytosol] + H+ [cytosol] + Phosphate [cytosol] + Phosphatidylglycerophosphate (dioctadecanoyl, n-C18:0) [periplasm] | several | - | WP_067779421.1 or WP_067780628.1 or WP_067780631.1 | -
PGP181abcpp: Phosphatidylglycerophosphate transport via ABC system (n-C18:1, periplasm) | ATP [cytosol] + H2O [cytosol] + Phosphatidylglycerophosphate (dioctadec-11-enoyl, n-C18:1) [cytosol] => ADP [cytosol] + H+ [cytosol] + Phosphate [cytosol] + Phosphatidylglycerophosphate (dioctadec-11-enoyl, n-C18:1) [periplasm] | several | - | WP_067779421.1 or WP_067780628.1 or WP_067780631.1 | -
PHEMEabcpp: Protoheme transport via ABC system (periplasm) | ATP [cytosol] + H2O [cytosol] + Protoheme [cytosol] => ADP [cytosol] + H+ [cytosol] + Phosphate [cytosol] + Protoheme [periplasm] | several | 3.6.3.41 | - | -
PROt2rpp: L-proline reversible transport via proton symport (periplasm) | H+ [periplasm] + L-Proline [periplasm] <=> H+ [cytosol] + L-Proline [cytosol] | several | - | WP_067778664.1 | -
PTRCabcpp: Putrescine transport via ABC system (periplasm) | ATP [cytosol] + H2O [cytosol] + Putrescine [periplasm] => ADP [cytosol] + H+ [cytosol] + Phosphate [cytosol] + Putrescine [cytosol] | several | 3.6.3.31 | WP_083090176.1 | -
RIBabcpp: D-ribose transport via ABC system (periplasm) | ATP [cytosol] + H2O [cytosol] + D-Ribose [periplasm] => ADP [cytosol] + H+ [cytosol] + Phosphate [cytosol] + D-Ribose [cytosol] | several | 3.6.3.17 | WP_067778805.1 | -
SALCHS4abcpp: Salmochelin S4 transport via ABC system periplasm | ATP [cytosol] + H2O [cytosol] + Salmochelin-S4 [cytosol] => ADP [cytosol] + H+ [cytosol] + Phosphate [cytosol] + Salmochelin-S4 [periplasm] | several | - | WP_067781906.1 | -
SKMt2pp: Shikimate transport in via proton symport (periplasm) | H+ [periplasm] + Shikimate [periplasm] => H+ [cytosol] + Shikimate [cytosol] | several | - | WP_067779441.1 | -
TARTRDtpp: D Tartrate facilitated transport periplasm | D-tartrate [periplasm] <=> D-tartrate [cytosol] | several | - | - | -
URAt2pp: Uracil transport in via proton symport (periplasm) | H+ [periplasm] + Uracil [periplasm] => H+ [cytosol] + Uracil [cytosol] | several | - | WP_067779940.1 | -
URIt2pp: Uridine transport in via proton symport (periplasm) | H+ [periplasm] + Uridine [periplasm] <=> H+ [cytosol] + Uridine [cytosol] | several | - | - | -
ASO4rt2rpp: Arsenate reversible transport via symport (periplasm) | H+ [periplasm] + Arsenate [periplasm] <=> Arsenate [cytosol] + H+ [cytosol] | several | - | WP_067782031.1 | -
ASO4t4pp: Arsenate transporter via sodium antiport (periplasm) | Arsenate [cytosol] + Sodium [periplasm] => Sodium [cytosol] + Arsenate [periplasm] | several | - | - | -
CRNDt2rpp: D-carnitine outward transport (H+ antiport) | D-Carnitine [periplasm] + H+ [periplasm] <=> D-Carnitine [cytosol] + H+ [cytosol] | several | - | WP_067778664.1 | -
CRNt8pp: L-carnitine/D-carnitine antiporter (periplasm) | D-Carnitine [cytosol] + L-Carnitine [periplasm] => L-Carnitine [cytosol] + D-Carnitine [periplasm] | several | - | - | -
FE2Gabcpp: Iron (II) transport via ABC system (GTP) (periplasm) | GTP [cytosol] + H2O [cytosol] + Fe2+ [periplasm] => Fe2+ [cytosol] + GDP [cytosol] + H+ [cytosol] + Phosphate [cytosol] | several | - | WP_067783377.1 | -
FE2t4pp: Iron(II) transport out via antiport (periplasm) | Fe2+ [cytosol] + H+ [periplasm] + Potassium [periplasm] => H+ [cytosol] + Potassium [cytosol] + Fe2+ [periplasm] | several | - | - | -